Peptide metabolism in Clostridiales incertae sedis nov ERR1022334
Subsystem of AGORA2 Clostridiales incertae sedis nov ERR1022334, a genome-scale metabolic model of Clostridiales incertae sedis nov ERR1022334, version 2.01. It holds 18 reactions and 1 gene.

reaction | equation | compartment | EC | gene rule | PMID
Hydrolysis of L-alanyl-L-aspartate | L-alanyl-L-aspartate + H2O <=> L-alanine + L-aspartate | cytosol | 3.4.11.23 | Clostridiales_incertae_sedis_nov_ERR1022334.RAST.CDS.2277 | -
Hydrolysis of L-alanyl-L-glutamine | L-alanyl-L-glutamine + H2O <=> L-alanine + L-glutamine | cytosol | 3.4.11.23 | Clostridiales_incertae_sedis_nov_ERR1022334.RAST.CDS.2277 | -
Hydrolysis of L-alanyl-L-glutamate | L-alanyl-L-glutamate + H2O <=> L-alanine + L-glutamate | cytosol | 3.4.11.23 | Clostridiales_incertae_sedis_nov_ERR1022334.RAST.CDS.2277 | -
Hydrolysis of L-alanylglycine | L-alanylglycine + H2O <=> L-alanine + Glycine | cytosol | 3.4.11.23 | Clostridiales_incertae_sedis_nov_ERR1022334.RAST.CDS.2277 | -
Hydrolysis of L-alanyl-L-histidine | L-alanyl-L-histidine + H2O <=> L-alanine + L-histidine | cytosol | 3.4.11.23 | Clostridiales_incertae_sedis_nov_ERR1022334.RAST.CDS.2277 | -
Hydrolysis of L-alanyl-L-leucine | L-alanyl-L-leucine + H2O <=> L-alanine + L-leucine | cytosol | 3.4.11.23 | Clostridiales_incertae_sedis_nov_ERR1022334.RAST.CDS.2277 | -
Hydrolysis of L-alanyl-L-threonine | L-alanyl-L-threonine + H2O <=> L-alanine + L-threonine | cytosol | 3.4.11.23 | Clostridiales_incertae_sedis_nov_ERR1022334.RAST.CDS.2277 | -
Hydrolysis of L-methionyl-L-alanine | H2O + L-methionyl-L-alanine <=> L-alanine + L-methionine | cytosol | 3.4.11.23 | Clostridiales_incertae_sedis_nov_ERR1022334.RAST.CDS.2277 | -
Hydrolysis of Glycyl-L-methionine | Glycyl-L-methionine + H2O <=> Glycine + L-methionine | cytosol | 3.4.11.23 | Clostridiales_incertae_sedis_nov_ERR1022334.RAST.CDS.2277 | -
Hydrolysis of Glycyl-L-asparagine | Glycyl-L-asparagine + H2O <=> L-asparagine + Glycine | cytosol | 3.4.11.23 | Clostridiales_incertae_sedis_nov_ERR1022334.RAST.CDS.2277 | -
Hydrolysis of Glycyl-L-aspartate | Glycyl-L-aspartate + H2O <=> L-aspartate + Glycine | cytosol | 3.4.11.23 | Clostridiales_incertae_sedis_nov_ERR1022334.RAST.CDS.2277 | -
Hydrolysis of Glycyl-L-glutamine | Glycyl-L-glutamine + H2O <=> L-glutamine + Glycine | cytosol | 3.4.11.23 | Clostridiales_incertae_sedis_nov_ERR1022334.RAST.CDS.2277 | -
Hydrolysis of Glycyl-L-glutamate | Glycyl-L-glutamate + H2O <=> L-glutamate + Glycine | cytosol | 3.4.11.23 | Clostridiales_incertae_sedis_nov_ERR1022334.RAST.CDS.2277 | -
Hydrolysis of Glycylleucine | Glycylleucine + H2O <=> Glycine + L-leucine | cytosol | 3.4.11.2 | Clostridiales_incertae_sedis_nov_ERR1022334.RAST.CDS.2277 | -
Hydrolysis of Glycylphenylalanine | Glycylphenylalanine + H2O <=> Glycine + L-phenylalanine | cytosol | 3.4.11.2 | Clostridiales_incertae_sedis_nov_ERR1022334.RAST.CDS.2277 | -
Hydrolysis of Prolylglycine | Glycylproline + H2O <=> Glycine + L-proline | cytosol | 3.4.13.18 | Clostridiales_incertae_sedis_nov_ERR1022334.RAST.CDS.2277 | -
Hydrolysis of Glycyl-L-tyrosine | Glycyl-L-tyrosine + H2O <=> Glycine + L-tyrosine | cytosol | 3.4.11.23 | Clostridiales_incertae_sedis_nov_ERR1022334.RAST.CDS.2277 | -
Gly-Cys aminopeptidase | Gly-Cys + H2O => L-cysteine + Glycine | cytosol | - | Clostridiales_incertae_sedis_nov_ERR1022334.RAST.CDS.2277 | -